MapMan bin: Phytohormone action > gibberellin > perception and signal transduction > receptor protein (GID1)
Species: Erigeron canadensis
Database: MapMan bin assignment (PLAZA 5.0)
Identifier: 11.6.2.1
Parent bin: Phytohormone action > gibberellin > perception and signal transduction

Genes assigned to this bin (3):
- ECA238G2290
- ECA247G3958
- ECA248G3603
